Lipoprotein biosynthesis (diacylglyceryl transfer) in Acetobacter aceti

Class: Protein modification. Proteins placed by automatic annotation (unreviewed entries).

Member: phosphatidylglycerol--prolipoprotein diacylglyceryl transferase (EC 2.5.1.145). Genes: lgt (A0U92_12315, A0A1U9KI55)
  L-cysteinyl-[prolipoprotein] + a 1,2-diacyl-sn-glycero-3-phospho-(1'-sn-glycerol) = an S-1,2-diacyl-sn-glyceryl-L-cysteinyl-[prolipoprotein] + sn-glycerol 1-phosphate + H(+) [RHEA:56712]
